Organism: Melaminivora alkalimesophila. Proteins placed by automatic annotation (unreviewed entries).

Sub-pathway: pyridoxine 5'-phosphate from D-erythrose 4-phosphate
Step 3 of 5: phosphoserine transaminase (EC 2.6.1.52). Genes: serC (DFR36_11011, A0A317R7Q6)
  O-phospho-L-serine + 2-oxoglutarate = 3-phosphooxypyruvate + L-glutamate [RHEA:14329]
  4-(phosphooxy)-L-threonine + 2-oxoglutarate = (R)-3-hydroxy-2-oxo-4-phosphooxybutanoate + L-glutamate [RHEA:16573]
Step 5 of 5: pyridoxine 5'-phosphate synthase (EC 2.6.99.2). Genes: pdxJ (DFR36_105182, A0A317RAU8)
  3-amino-2-oxopropyl phosphate + 1-deoxy-D-xylulose 5-phosphate = pyridoxine 5'-phosphate + phosphate + 2 H2O + H(+) [RHEA:15265]

Pathway: pyridoxine 5'-phosphate biosynthesis (cofactor biosynthesis) in Melaminivora alkalimesophila.
